Signaling by NTRKs

Organism: Bos taurus
Source: Reactome R-BTA-166520; GO: neurotrophin TRK receptor signaling pathway (GO:0048011)

Inferred computationally, by protein orthology, from the curated human pathway; names of forms and residue numbers follow that pathway's proteins.

Part of: Signaling by Receptor Tyrosine Kinases
Sub-pathways:
- Signaling by NTRK2 (TRKB)
- Expression and Processing of Neurotrophins
- Signaling by NTRK3 (TRKC)
- Signaling by NTRK1 (TRKA)

References, PMID: 16062169, 11114882, 24034695, 19927149, 11253356, 12787574, 23254191, 10833508, 12671646, 22367796, 25619719, 17686986

Participating genes (sub-pathways included) (72): AP2A1, AP2A2, AP2B1, AP2M1, AP2S1, ATF1, BDNF, BRAF, CHD4, CLTA, CLTC, CREB1, CRK, DNAL4, DUSP3, DUSP4, DUSP6, DUSP7, EGR2, F1MYF9, FRS2, FURIN, G3MXH2, G3N016, GRB2, IRS1, IRS2, KIDINS220, KRAS, MAP2K1, MAPK1, MAPK11, MAPK14, MAPK3, MAPK7, MAPKAPK2, MAPKAPK3, NAB2, NGF, NRAS, NTF3, NTF4, NTRK1, NTRK2, NTRK3, PCSK5, PCSK6, PIK3CA, PIK3CB, PIK3R1, PIK3R2, PPP2CA, PPP2CB, PPP2R1A, PPP2R1B, PPP2R5D, RALGDS, RAP1A, RAPGEF1, RHOA, RPS6KA1, RPS6KA2, RPS6KA3, RPS6KA5, SH3GL2, SHC1, SHC2, SHC3, SOS1, SRC, VRK3, YWHAB